# Coenzyme metabolism > FMN/FAD biosynthesis > FAD synthetase (RibF)

Organism: Solanum lycopersicum
Source: MapMan bin assignment (MapMan store resource 539)

Genes assigned to this bin (1):
- LOC101268091 (nucleotidyl transferase superfamily protein)

Identifier: 7.10.11
Parent bin: Coenzyme metabolism > FMN/FAD biosynthesis
